Heme O biosynthesis in Tautonia sociabilis

Class: Porphyrin-containing compound metabolism. Proteins placed by automatic annotation (unreviewed entries).

Sub-pathway: heme O from protoheme
Step 1 of 1: heme o synthase (EC 2.5.1.141). Genes: cyoE (TsocGM_13255, A0A432MIK2)
  heme b + (2E,6E)-farnesyl diphosphate + H2O = Fe(II)-heme o + diphosphate [RHEA:28070]
